A KEGG organism pathway
Organism: Equus przewalskii (Przewalski's horse) (Eukaryotes > Animals > Mammals > Perissodactyla)
The steps and any description are KEGG's general ones. This genome's genes are matched to them by orthology.

Interactions and regulation (reference wiring, genes placed by orthology):
* 103562621 [IGH]/103562625 [IGH] activates the complex of MS4A2 + FCER1A + FCER1G/103554497 [FCER1G].
* INPP5D inhibits Phosphatidylinositol-3,4,5-trisphosphate.
* Phosphatidylinositol-3,4,5-trisphosphate binds PLCG1/PLCG2.
* PLCG1/PLCG2 activates D-myo-Inositol 1,4,5-trisphosphate.
* LYN activates MS4A2, FCER1G/103554497 [FCER1G], BTK and SYK by phosphorylation.
* LYN inhibits FYN.
* BTK activates PLCG1/PLCG2 by phosphorylation.
* FYN activates GAB2 by phosphorylation.
* GAB2 activates PIK3CD group (PIK3CD, PIK3CB, PIK3CA, PIK3R1, PIK3R3, PIK3R2, 103554655 [PIK3CA_B_D]).
* PIK3CD group activates PDPK1 and RAC1 group (RAC1, RAC2, RAC3, 103552260 [RAC1]).
* PDPK1 activates AKT1/AKT3/AKT2.
* RAC1 group activates MAP2K4/MAP2K7 and MAP2K3/MAP2K6.
* MAP2K3/MAP2K6 activates MAPK12 group (MAPK12, MAPK11, MAPK13, MAPK14).
* MAP2K4/MAP2K7 activates MAPK8/MAPK10/MAPK9.
* SYK activates PLCG1/PLCG2, PIK3CD group, LCP2, VAV1/VAV3/VAV2 and LAT by phosphorylation.
* SYK activates GAB2.
* SYK binds FCER1G/103554497 [FCER1G].
* LCP2 activates PLCG1/PLCG2 and VAV1/VAV3/VAV2.
* VAV1/VAV3/VAV2 activates RAC1 group.
* LAT activates GRB2.
* GRB2 activates SOS1/SOS2.
* SOS1/SOS2 activates HRAS group (HRAS, KRAS, NRAS, 139085032 [KRAS]).
* HRAS group activates RAF1.
* RAF1 activates MAP2K1/MAP2K2.
* MAP2K1/MAP2K2 activates MAPK3/MAPK1 by phosphorylation.
* MAPK3/MAPK1 activates PLA2G4D group (PLA2G4D, PLA2G4E, PLA2G4B, PLA2G4F, PLA2G4A).
* PLA2G4D group activates Arachidonate.
* 103562621 [IGH]/103562625 [IGH] activates the complex of FCER1G/103554497 [FCER1G] + MS4A2 + FCER1A.

Genes:
* ALOX5 (103553660): arachidonate 5-lipoxygenase [K00461; EC 1.13.11.34]
* PIK3CD (103549076): phosphatidylinositol-4,5-bisphosphate 3-kinase catalytic subunit delta [K00922; EC 2.7.1.153]
* PIK3CB (103550588): phosphatidylinositol 4,5-bisphosphate 3-kinase catalytic subunit beta isoform [K00922; EC 2.7.1.153]
* PIK3CA (103552150): phosphatidylinositol-4,5-bisphosphate 3-kinase catalytic subunit alpha [K00922; EC 2.7.1.153]
* 103554655: phosphatidylinositol 4 [K00922; EC 2.7.1.153]
* PLCG1 (103562208): phospholipase [K01116; EC 3.1.4.11]
* PIK3R1 (103548220): phosphoinositide-3-kinase regulatory subunit 1 [K02649]
* PIK3R3 (103551868): phosphoinositide-3-kinase regulatory subunit 3 [K02649]
* PIK3R2 (103561550): phosphoinositide-3-kinase regulatory subunit 2 [K02649]
* PRKCA (103542405): protein kinase C alpha type isoform X1 [K02677; EC 2.7.11.13]
* HRAS (103567332): HRas proto-oncogene, GTPase [K02833]
* INPP5D (103555980): inositol polyphosphate-5-phosphatase [K03084; EC 3.1.3.86]
* SOS1 (103553088): SOS Ras/Rac guanine nucleotide exchange factor 1 [K03099]
* SOS2 (103556123): SOS Ras/Rho guanine nucleotide exchange factor 2 [K03099]
* TNF (103562469): tumor necrosis factor [K03156]
* GRB2 (103546580): growth factor receptor bound protein 2 [K04364]
* RAF1 (103554541): Raf-1 proto-oncogene, serine/threonine kinase [K04366; EC 2.7.11.1]
* MAP2K1 (103549630): mitogen-activated protein kinase kinase 1 [K04368; EC 2.7.12.2]
* MAP2K2 (103543290): dual specificity mitogen-activated protein kinase kinase 2-like [K04369; EC 2.7.12.2]
* MAPK3 (103547261): mitogen-activated protein kinase 3 [K04371; EC 2.7.11.24]
* MAPK1 (103562408): mitogen-activated protein kinase 1 [K04371; EC 2.7.11.24]
* 103552260: ras-related C3 botulinum toxin substrate 1-like [K04392]
* RAC1 (103555780): ras-related C3 botulinum toxin substrate 1 isoform X1 [K04392]
* MAP2K4 (103567795): dual specificity mitogen-activated protein kinase kinase 4-like [K04430; EC 2.7.12.2]
* MAP2K7 (103543808): mitogen-activated protein kinase kinase 7 [K04431; EC 2.7.12.2]
* MAP2K3 (103563092): mitogen-activated protein kinase kinase 3 [K04432; EC 2.7.12.2]
* MAP2K6 (103564566): mitogen-activated protein kinase kinase 6 [K04433; EC 2.7.12.2]
* MAPK8 (103549414): mitogen-activated protein kinase 8 [K04440; EC 2.7.11.24]
* MAPK10 (103553980): mitogen-activated protein kinase 10 [K04440; EC 2.7.11.24]
* MAPK9 (103567629): mitogen-activated protein kinase 9 [K04440; EC 2.7.11.24]
* MAPK12 (103559485): mitogen-activated protein kinase 12 [K04441; EC 2.7.11.24]
* MAPK11 (103559491): mitogen-activated protein kinase 11 [K04441; EC 2.7.11.24]
* MAPK13 (103563198): mitogen-activated protein kinase 13 [K04441; EC 2.7.11.24]
* MAPK14 (103565534): mitogen-activated protein kinase 14 [K04441; EC 2.7.11.24]
* AKT1 (103540249): AKT serine/threonine kinase 1 [K04456; EC 2.7.11.1]
* AKT3 (103555421): AKT serine/threonine kinase 3 [K04456; EC 2.7.11.1]
* AKT2 (103560497): AKT serine/threonine kinase 2 [K04456; EC 2.7.11.1]
* IL3 (103556577): interleukin 3 [K04736]
* CSF2 (103556575): colony stimulating factor 2 [K05427]
* IL5 (103563197): interleukin 5 [K05428]
* IL4 (103563367): interleukin 4 [K05430]
* IL13 (103563182): interleukin 13 [K05435]
* FYN (103547543): FYN proto-oncogene, Src family tyrosine kinase [K05703; EC 2.7.10.2]
* VAV1 (103540380): vav guanine nucleotide exchange factor 1 [K05730]
* VAV3 (103550104): vav guanine nucleotide exchange factor 3 [K05730]
* VAV2 (103564042): vav guanine nucleotide exchange factor 2 [K05730]
* LYN (103552502): LYN proto-oncogene, Src family tyrosine kinase [K05854; EC 2.7.10.2]
* SYK (103565660): spleen associated tyrosine kinase [K05855; EC 2.7.10.2]
* PLCG2 (103558212): phospholipase [K05859; EC 3.1.4.11]
* PDPK1 (103551639): 3-phosphoinositide dependent protein kinase 1 [K06276; EC 2.7.11.1]
* 103562621: putative V-set and immunoglobulin domain-containing protein 7 [K06856]
* 103562625: uncharacterized LOC103562625 [K06856]
* LCP2 (103541962): lymphocyte cytosolic protein 2 [K07361]
* LAT (103562729): linker for activation of T-cells [K07362]
* BTK (103542797): Bruton tyrosine kinase [K07370; EC 2.7.10.2]
* KRAS (103546629): KRAS proto-oncogene, GTPase [K07827]
* 139085032: GTPase KRas [K07827]
* NRAS (103552675): neuroblastoma RAS viral oncogene homolog [K07828]
* RAC2 (103564464): ras-related C3 botulinum toxin substrate 2 (rho family, small GTP binding protein Rac2) [K07860]
* RAC3 (103551104): ras-related C3 botulinum toxin substrate 3 (rho family, small GTP binding protein Rac3) [K07861]
* 103554497: high affinity immunoglobulin epsilon receptor subunit gamma-like [K07983]
* FCER1G (103559990): Fc fragment of IgE receptor Ig [K07983]
* FCER1A (103553939): Fc fragment of IgE receptor Ia [K08089]
* MS4A2 (103553483): membrane spanning 4-domains A2 [K08090]
* GAB2 (103543515): GRB2-associated-binding protein 2 [K08091]
* PLA2G4D (103549946): phospholipase A2 group IVD [K16342; EC 3.1.1.4]
* PLA2G4E (103549947): phospholipase A2 group IVE [K16342; EC 3.1.1.4]
* PLA2G4B (103549950): phospholipase A2 group IVB [K16342; EC 3.1.1.4]
* PLA2G4F (103549953): phospholipase A2 group IVF [K16342; EC 3.1.1.4]
* PLA2G4A (103560072): phospholipase A2 group IVA [K16342; EC 3.1.1.4]
* ALOX5AP (103549309): arachidonate 5-lipoxygenase-activating protein [K20735]

This pathway is Fc epsilon RI signaling pathway - Equus przewalskii (Przewalski's horse).
KEGG pathway epz04664
Class: Organismal Systems > Immune system

Fc epsilon RI-mediated signaling pathways in mast cells are initiated by the interaction of antigen (Ag) with IgE bound to the extracellular domain of the alpha chain of Fc epsilon RI. The activation pathways are regulated both positively and negatively by the interactions of numerous signaling molecules. Mast cells that are thus activated release preformed granules which contain biogenic amines (especially histamines) and proteoglycans (especially heparin). The activation of phospholipase A2 causes the release of membrane lipids followed by development of lipid mediators such as leukotrienes (LTC4, LTD4 and LTE4) and prostaglandins (especially PDG2). There is also secretion of cytokines, the most important of which are TNF-alpha, IL-4 and IL-5. These mediators and cytokines contribute to inflammatory responses.
